Thiamine metabolism - Tunturiibacter empetritectus
KEGG pathway temp00730
Organism: Tunturiibacter empetritectus (Prokaryotes > Bacteria > Acidobacteriota > Tunturiibacter)
Derived from the reference map by orthology, which does not show that the pathway is active here.
Only part of this genome's gene assignments is listed here.
Class: Metabolism > Metabolism of cofactors and vitamins

[Thiamine biosynthesis, archaea, AIR (+ NAD+) => TMP/TPP (module M00896, partly present)]
1) Glycine + NAD+ => ADP-5-ethyl-4-methylthiazole-2-carboxylate. Reaction R12026.
2) ADP-5-ethyl-4-methylthiazole-2-carboxylate => 2-(2-Carboxy-4-methylthiazol-5-yl)ethyl phosphate. Reaction R10711.
3) New starting compound: Aminoimidazole ribotide => 4-Amino-2-methyl-5-(phosphooxymethyl)pyrimidine. Aminoimidazole ribotide + S-Adenosyl-L-methionine <=> 4-Amino-2-methyl-5-(phosphooxymethyl)pyrimidine + 5'-Deoxyadenosine + L-Methionine + Formate + CO (R03472, EC 4.1.99.17). Catalysed by phosphomethylpyrimidine synthase: thiC (RBB75_14785).
4) 4-Amino-2-methyl-5-(phosphooxymethyl)pyrimidine => 4-Amino-5-hydroxymethyl-2-methylpyrimidine diphosphate. ATP + 4-Amino-2-methyl-5-(phosphooxymethyl)pyrimidine <=> ADP + 4-Amino-5-hydroxymethyl-2-methylpyrimidine diphosphate (R04509, EC 2.7.4.7). Catalysed by hydroxymethylpyrimidine/phosphomethylpyrimidine kinase: thiD (RBB75_17795).
5) 4-Amino-5-hydroxymethyl-2-methylpyrimidine diphosphate + 2-(2-Carboxy-4-methylthiazol-5-yl)ethyl phosphate => Thiamin monophosphate. Reaction R10712.
6) Thiamin monophosphate => Thiamin diphosphate. ATP + Thiamin monophosphate <=> ADP + Thiamin diphosphate (R00617, EC 2.7.4.16). Catalysed by thiamine-monophosphate kinase: thiL (RBB75_13815).

[Further reactions]
4-Amino-5-hydroxymethyl-2-methylpyrimidine => 4-Amino-2-methyl-5-(phosphooxymethyl)pyrimidine. ATP + 4-Amino-5-hydroxymethyl-2-methylpyrimidine <=> ADP + 4-Amino-2-methyl-5-(phosphooxymethyl)pyrimidine (R03471, EC 2.7.1.49). Catalysed by hydroxymethylpyrimidine/phosphomethylpyrimidine kinase: thiD.
Thiamin diphosphate => Thiamin triphosphate. Thiamin diphosphate + ADP <=> Thiamin triphosphate + AMP (R11319, EC 2.7.4.3). Catalysed by adenylate kinase: RBB75_12290.
D-Glyceraldehyde 3-phosphate + Pyruvate => 1-Deoxy-D-xylulose 5-phosphate. Pyruvate + D-Glyceraldehyde 3-phosphate <=> 1-Deoxy-D-xylulose 5-phosphate + CO2 (R05636, EC 2.2.1.7). Catalysed by 1-deoxy-D-xylulose-5-phosphate synthase: dxs (RBB75_02085).
